N(7)-methylguanine-tRNA biosynthesis in Glycomyces harbinensis

Class: tRNA modification. Proteins placed by automatic annotation (unreviewed entries).

Member: tRNA (guanine(46)-N(7))-methyltransferase (EC 2.1.1.33). Genes: trmB (SAMN05216270_11980, A0A1G7CC85)
  guanosine(46) in tRNA + S-adenosyl-L-methionine = N(7)-methylguanosine(46) in tRNA + S-adenosyl-L-homocysteine [RHEA:42708]
